Pathway: Taurine and hypotaurine metabolism - Candidatus Thioglobus sp. NP1
KEGG pathway thin00430
Organism: Candidatus Thioglobus sp. NP1 (Prokaryotes > Bacteria > other Gammaproteobacteria > Thioglobus)
Derived from the reference map by orthology, which does not show that the pathway is active here.
Class: Metabolism > Metabolism of other amino acids

Reactions:
- Acetyl-CoA <=> Acetyl phosphate. Acetyl-CoA + Orthophosphate <=> CoA + Acetyl phosphate (R00230, EC 2.3.1.8). Catalysed by phosphate acetyltransferase: pta (CRN91_05720).
- Sulfoacetaldehyde => Acetyl phosphate + Sulfite. Sulfoacetaldehyde + Orthophosphate <=> Acetyl phosphate + Sulfite (R05651, EC 2.3.3.15). Catalysed by sulfoacetaldehyde acetyltransferase: xsc (CRN91_06210).
- Taurine => Aminoacetaldehyde + Sulfite. Taurine + 2-Oxoglutarate + Oxygen <=> Sulfite + Aminoacetaldehyde + Succinate + CO2 (R05320, EC 1.14.11.17). Catalysed by taurine dioxygenase: CRN91_02195.
- L-Alanine <=> Pyruvate. L-Alanine + NAD+ + H2O <=> Pyruvate + Ammonia + NADH + H+ (R00396, EC 1.4.1.1). Catalysed by alanine dehydrogenase: ald (CRN91_06215).
